Transport, Outer Membrane in Methyloceanibacter methanicus R 67174
Subsystem of EMBL GEMs Methyloceanibacter methanicus R 67174, a genome-scale metabolic model of Methyloceanibacter methanicus R 67174. It holds 11 reactions and 4 genes.
The model file names no subsystems; reactions are grouped by the subsystem or pathway that their identifiers have in BiGG, VMH, KEGG or MetaCyc, so a group may be only a fragment of its pathway.

reaction | equation | compartment | EC | gene rule | PMID
2DHGLCNtex: Ketogluconate transport via diffusion  extracellular to periplasm | 2-Dehydro-D-gluconate [extracellular space] <=> 2-Dehydro-D-gluconate [periplasm] | several | - | - | -
FEENTERtonex: Fe-enterobactin transport via ton system (extracellular) | Fe-enterobactin [extracellular space] + H+ [periplasm] => H+ [cytosol] + Fe-enterobactin [periplasm] | several | - | - | -
GUAtex: Guanine transport via diffusion (extracellular to periplasm) | Guanine [extracellular space] <=> Guanine [periplasm] | several | - | WP_069437131.1 | -
HPAtex: 4-hydroxyphenylacetate transport via diffusion (extracellular to periplasm) | 4-Hydroxyphenylacetate [extracellular space] <=> 4-Hydroxyphenylacetate [periplasm] | several | - | - | -
K2L4Atex: KDO(2)-lipid IV A transport via vector (periplasm to extracellular) | KDO(2)-lipid IV(A) [periplasm] => KDO(2)-lipid IV(A) [extracellular space] | several | - | - | -
OXFOtex: Oxalate:Formate antiporter (extracellular to periplasm) | Oxalate [extracellular space] <=> Oxalate [periplasm] | several | - | WP_069437131.1 | -
TOLtex: Toluene  outer membrane porin transport | Toluene [extracellular space] <=> Toluene [periplasm] | several | - | WP_069437131.1 | -
NOVBCNtex: Novobiocin transport via diffusion (extracellular to periplasm) | Novobiocin [extracellular space] <=> Novobiocin [periplasm] | several | - | none (spontaneous) | -
NOVBCNtpp: Novobiocin transport via TolC system | H+ [periplasm] + Novobiocin [periplasm] => H+ [cytosol] + Novobiocin [extracellular space] | several | - | WP_069436087.1 and WP_069436088.1 and WP_069437648.1 | -
RFAMPtex: Rifampin transport via diffusion (extracellular to periplasm) | Rifampin [extracellular space] <=> Rifampin [periplasm] | several | - | none (spontaneous) | -
RFAMPtpp: Rifampin transport via TolC system | H+ [periplasm] + Rifampin [periplasm] => H+ [cytosol] + Rifampin [extracellular space] | several | - | WP_069436087.1 and WP_069436088.1 and WP_069437648.1 | -

Genes: WP_069437131.1, WP_069436087.1, WP_069436088.1, WP_069437648.1